Pathway: Antigen processing and presentation - Callithrix jacchus (white-tufted-ear marmoset)
KEGG pathway cjc04612
Organism: Callithrix jacchus (white-tufted-ear marmoset) (Eukaryotes > Animals > Mammals > Primates)
Genes are placed on KEGG's reference pathway by orthology. The organism may not use every step.
Class: Organismal Systems > Immune system

## Interactions and regulation (reference wiring, genes placed by orthology)
- IFNG activates PSME1 group (PSME1, PSME2, PSME3, 103790195 [PSME2]).
- TNF activates PSME1 group.
- TAPBP binds CAJA-E group (CAJA-E, 100388209 [MHC1], 100398361 [MHC1], 100399078 [MHC1], 100405128 [MHC1], 100406240 [MHC1], 100411069 [MHC1], 118151094 [MHC1], 118151319 [MHC1]) and TAP1/TAP2.
- CAJA-E group changes state to CAJA-E group.
- CAJA-E group activates 100409044 [TRAV]/100896470 [TRBV]/100896987 [TRBV] and KLRD1 group (KLRD1, KLRC1, KLRC2, LOC100414135).
- CD8A/CD8B binds CAJA-E group.
- LGMN activates CD74.
- CD74 changes state to CD74.
- CTSB group (CTSB, CTSL, CTSS, 100410974 [CTSL]) activates CD74.
- CAJA-DRA group (CAJA-DRA, CAJA-DRB1, 100386865 [MHC2], 100387227 [MHC2], 100397732 [MHC2], 100405222 [MHC2], CAJA-DMA, CAJA-DOA, CAJA-DPB1, 100411388 [MHC2], CAJA-DMB, CAJA-DPA1, 128931734 [MHC2]) activates CD74.
- CD4 binds CAJA-DRA group.
- CAJA-DRA group activates 100409044 [TRAV]/100896470 [TRBV]/100896987 [TRBV].
- CIITA activates RFX5/RFXANK/RFXAP, CREB1 and NFYA/NFYB/NFYC.
- CAJA-DRA group changes state to CAJA-DRA group.

## Genes
- CTSB (100389833): cathepsin B isoform X1 [K01363; EC 3.4.22.1]
- 100410974: LOW QUALITY PROTEIN: procathepsin L-like [K01365; EC 3.4.22.15]
- CTSL (100412536): procathepsin L isoform X2 [K01365; EC 3.4.22.15]
- CTSS (100409214): cathepsin S isoform X2 [K01368; EC 3.4.22.27]
- LGMN (100415145): legumain [K01369; EC 3.4.22.34]
- TNF (100397484): tumor necrosis factor [K03156]
- HSPA8 (100389824): heat shock cognate 71 kDa protein isoform X1 [K03283]
- HSPA1L (100393753): heat shock 70 kDa protein 1-like [K03283]
- 100406069: heat shock 70 kDa protein 1A [K03283]
- HSPA1B (100407165): heat shock 70 kDa protein 1B [K03283]
- HSPA6 (100411854): heat shock 70 kDa protein 6 [K03283]
- 100392924: heat shock protein HSP 90-beta-like [K04079]
- 100403265: LOW QUALITY PROTEIN: heat shock protein HSP 90-beta-like [K04079]
- HSP90AB1 (100409130): heat shock protein HSP 90-beta [K04079]
- 100409403: LOW QUALITY PROTEIN: heat shock protein HSP 90-beta-like [K04079]
- HSP90AA1 (100411012): heat shock protein HSP 90-alpha [K04079]
- IFNG (100388952): interferon gamma precursor [K04687]
- TAP1 (100407051): antigen peptide transporter 1 [K05653; EC 7.4.2.14]
- TAP2 (100406316): antigen peptide transporter 2 isoform X1 [K05654; EC 7.4.2.14]
- CREB1 (100407681): cyclic AMP-responsive element-binding protein 1 isoform X1 [K05870]
- CD4 (100385000): T-cell surface glycoprotein CD4 precursor [K06454]
- CD8A (100387674): T-cell surface glycoprotein CD8 alpha chain [K06458]
- CD8B (100413968): T-cell surface glycoprotein CD8 beta chain [K06459]
- CD74 (100407145): HLA class II histocompatibility antigen gamma chain isoform X2 [K06505]
- KLRD1 (100399584): natural killer cells antigen CD94 [K06516]
- KLRC1 (100397660): NKG2-A/NKG2-B type II integral membrane protein [K06541]
- PSME1 (103794008): proteasome activator complex subunit 1 isoform X1 [K06696]
- PSME2 (100407346): proteasome activator complex subunit 2 isoform X1 [K06697]
- 103790195: proteasome activator subunit 2 (PA28 beta) [K06697]
- PSME3 (100414271): proteasome activator complex subunit 3 isoform X1 [K06698]
- CAJA-E (100387811): patr class I histocompatibility antigen, alpha chain E precursor [K06751]
- 100388209: patr class I histocompatibility antigen, A-126 alpha chain isoform X1 [K06751]
- 100398361: patr class I histocompatibility antigen, CH28 alpha chain isoform X3 [K06751]
- 100399078: patr class I histocompatibility antigen, A-126 alpha chain isoform X3 [K06751]
- 100405128: patr class I histocompatibility antigen, A-126 alpha chain isoform X1 [K06751]
- 100406240: saoe class I histocompatibility antigen, A alpha chain isoform X1 [K06751]
- 100411069: patr class I histocompatibility antigen, A-126 alpha chain isoform X6 [K06751]
- 118151094: saoe class I histocompatibility antigen, A alpha chain [K06751]
- 118151319: MHC class I antigen [K06751]
- CAJA-DRA (100385427): HLA class II histocompatibility antigen, DR alpha chain precursor [K06752]
- CAJA-DRB1 (100386155): HLA class II histocompatibility antigen, DRB1-13 beta chain-like precursor [K06752]
- 100386865: MHC class II antigen [K06752]
- 100387227: MHC class II antigen [K06752]
- 100397732: MHC class II antigen [K06752]
- 100405222: MHC class II antigen [K06752]
- CAJA-DMA (100407771): HLA class II histocompatibility antigen, DM alpha chain [K06752]
- CAJA-DOA (100408132): HLA class II histocompatibility antigen, DO alpha chain [K06752]
- CAJA-DPB1 (100408503): HLA class II histocompatibility antigen, DP beta 1 chain isoform X3 [K06752]
- 100411388: MHC class II antigen [K06752]
- CAJA-DMB (100412691): HLA class II histocompatibility antigen, DM beta chain isoform X1 [K06752]
- CAJA-DPA1 (100413648): HLA class II histocompatibility antigen, DP alpha 1 chain [K06752]
- 128931734: MHC class II antigen [K06752]
- LOC100414135 (100414135): killer cell immunoglobulin-like receptor 3DL [K07980]
- CANX (100384924): calnexin [K08054]
- B2M (100404307): beta-2-microglobulin isoform X2 [K08055]
- PDIA3 (100395129): protein disulfide-isomerase A3 [K08056; EC 5.3.4.1]
- CALR (100401971): calreticulin [K08057]
- TAPBP (100409944): tapasin isoform X1 [K08058]
- IFI30 (100407057): interferon, gamma-inducible protein 30 [K08059]
- CIITA (100402996): MHC class II transactivator isoform X1 [K08060; EC 2.7.11.1]
- RFX5 (100386724): DNA-binding protein RFX5 [K08061]
- RFXANK (100387462): regulatory factor X-associated ankyrin-containing protein [K08062]
- RFXAP (100393775): regulatory factor X-associated protein [K08063]
- NFYA (100402210): nuclear transcription factor Y subunit alpha isoform X1 [K08064]
- NFYB (100400194): nuclear transcription factor Y subunit beta isoform X2 [K08065]
- NFYC (100408054): nuclear transcription factor Y subunit gamma isoform X2 [K08066]
- HSPA4 (100401198): heat shock 70 kDa protein 4 isoform X1 [K09489]
- 103795984: LOW QUALITY PROTEIN: heat shock 70 kDa protein 4-like [K09489]
- HSPA5 (100389117): endoplasmic reticulum chaperone BiP [K09490; EC 5.6.1.10]
- 100409044: T cell receptor alpha chain V region [K10784]
- 100896470: T-cell receptor beta chain V region [K10785]
- 100896987: T-cell receptor beta chain V region [K10785]
- KLRC2 (100398258): NKG2-C type II integral membrane protein [K24233]
- HSPA2 (100387043): heat shock-related 70 kDa protein 2 [K26598]
- TAPBPL (100398020): tapasin-related protein [K28445]
